EMBL GEMs Bacillus alcalophilus ATCC 27647 CGMCC 1 3604 AV1934: Fatty Acid Degradation
Organism: Bacillus alcalophilus ATCC 27647 CGMCC 1 3604 AV1934
3 reactions and 5 genes.
The model file names no subsystems; reactions are grouped by the subsystem or pathway that their identifiers have in BiGG, VMH, KEGG or MetaCyc, so a group may be only a fragment of its pathway.

- Crotonoyl-CoA + H+ + Nicotinamide adenine dinucleotide - reduced -> Butanoyl-CoA + Nicotinamide adenine dinucleotide in the cytosol. Acyl-CoA dehydrogenase (butanoyl-CoA) (EC 1.3.99.2), encoded by WP_003322042.1 or WP_003323910.1 or WP_004427494.1 or WP_040324089.1.
- H+ + Trans-Hex-2-enoyl-CoA + Nicotinamide adenine dinucleotide - reduced -> Hexanoyl-CoA (n-C6:0CoA) + Nicotinamide adenine dinucleotide in the cytosol. Acyl-CoA dehydrogenase (hexanoyl-CoA) (EC 1.3.1.44), encoded by WP_003322042.1.
- ATP + Coenzyme A + Tetradecanoate (n-C14:0) -> AMP + Diphosphate + Tetradecanoyl-CoA (n-C14:0CoA) in the cytosol. Fatty acid  CoA ligase  tetradecanoate, encoded by WP_003324087.1.

Genes: WP_003322042.1, WP_003323910.1, WP_004427494.1, WP_040324089.1, WP_003324087.1